N-acetylneuraminate metabolism in Zalophus californianus

Class: Amino-sugar metabolism. Proteins placed by automatic annotation (unreviewed entries).

Member: N-acylneuraminate cytidylyltransferase (EC 2.7.7.43). Genes: CMAS (A0A6J2D906)
  an N-acylneuraminate + CTP = a CMP-N-acyl-beta-neuraminate + diphosphate [RHEA:11344]
